9913 (GEMsforTrophicLevels): Glycine, serine and threonine metabolism
Organism: Bos taurus
68 reactions and 61 genes.

reaction | equation | compartment | EC | gene rule | PMID
HMR_0457 | ATP + glycerate → 3-phospho-D-glycerate + ADP + H+ | cytosol | 2.7.1.31 | GLYCTK | 16753811, 216417, 2537226, 6252205
HMR_3839 | 3-phospho-D-glycerate + NAD+ ⇌ 3-phosphonooxypyruvate + H+ + NADH | cytosol | 1.1.1.95 | UBAC2 or PHGDH | 14645240
HMR_3841 | 3-phosphonooxypyruvate + glutamate ⇌ 3-phosphoserine + AKG | cytosol | 2.6.1.52 | PSAT1 | 12633500, 6089514
HMR_3843 | 3-phosphoserine + H2O → Pi + serine | cytosol | 3.1.3.3 | VPS29 or PSPH | 4307821
HMR_3845 | serine + THF ⇌ 5,10-methylene-THF + glycine + H2O | cytosol | 2.1.2.1 | SHMT1 | 10762066, 6821365, 8505317
HMR_3901 | glycine + SAM → H+ + SAH + sarcosine | cytosol | 2.1.1.20 | ENSBTAG00000051409 or ENSBTAG00000051534 | 9597750
HMR_4700: N, N-Dimethylglycine:Electron-Transfer Flavoprotein Oxidoreductase (Demethylating) | formaldehyde + H+ + NADPH + sarcosine ⇌ dimethylglycine + H2O + NADP+ | cytosol | 1.5.8.4 | DMGDH or PDPR | -
HMR_4582 | arginine + glycine ⇌ guanidinoacetate + ornithine | cytosol | 2.1.4.1 | GATM | 15465786, 9148748
HEXGLYc: Formation of Hexanoyl-Glycine | glycine + hexanoyl-CoA → CoA + H+ + Hexanoyl-Glycine | cytosol | 2.3.1.13 | GLYAT or LOC104974345 | 500826, 8283379, 22133302, 8725270
SUBGLYc: Formation of Suberyl-Glycine | glycine + Suberyl Coenzyme A → CoA + H+ + Suberyl-Glycine | cytosol | 2.3.1.13 | GLYAT or LOC104974345 | 2775902, 947635
R06171: L-allo-threonine acetaldehyde-lyase (glycine-forming) | L-Allothreonine ⇌ acetaldehyde + glycine | cytosol | 4.1.2.48, 4.1.2.49 | - | -
HMR_3883 | serine → H+ + NH3 + pyruvate | cytosol | 4.3.1.17, 4.3.1.19 | SRR or SDSL or SDS | 4433562
HMR_4198 | pyruvate + serine → alanine + hydroxypyruvate | cytosol | 2.6.1.51 | AGXT | 10347152, 6469715
HMR_4199 | H2O + N-acetyl-L-alanine ⇌ acetate + alanine | cytosol | 3.5.1.14 | ACY1 | 9518469
HMR_4937 | alanine + GSH ⇌ cys-gly + gamma-L-glutamyl-L-alanine | cytosol | 2.3.2.2 | GGT5 or ENSBTAG00000007436 or GGT7 or GGT1 | 7892271
HMR_4466 | hydroxypyruvate → 2-hydroxy-3-oxopropanoate | cytosol | 5.3.1.22 | HYI | -
HMR_4200 | serine → dehydroalanine + H2O | cytosol | 4.3.1.17, 4.3.1.19 | SRR or SDSL or SDS | 4433562
HMR_3974 | dehydroalanine + H2O → H+ + NH3 + pyruvate | cytosol | 4.3.1.17, 4.3.1.19 | SRR or SDSL or SDS | 15618015, 4156834
HMR_0460 | ATP + glycerate → 3-phospho-D-glycerate + ADP + H+ | mitochondria | 2.7.1.31 | GLYCTK | 16753811, 216417, 2537226, 6252205
HMR_3750 | CoA + H+ + isobutyrylglycine ⇌ glycine + isobutyryl-CoA | mitochondria | 2.3.1.13 | GLYATL2 or GLYAT or LOC104974345 | 3707752
HMR_3771 | CoA + H+ + isovalerylglycine ⇌ glycine + isovaleryl-CoA | mitochondria | 2.3.1.13 | GLYATL2 or GLYAT or LOC104974345 | 3707752
HMR_3772 | 3-methylcrotonoylglycine + CoA + H+ ⇌ 3-methylcrotonyl-CoA + glycine | mitochondria | 2.3.1.13 | GLYATL2 or GLYAT or LOC104974345 | 657530, 11406611
HMR_3770 | 3-methylcrotonyl-CoA + FADH2 ⇌ FAD + isovaleryl-CoA | mitochondria | 1.3.8.5 | ACADSB | -
HMR_3782 | 2-methylbutyryl-CoA + glycine ⇌ 2-methylbutyrylglycine + CoA + H+ | mitochondria | 2.3.1.13 | GLYATL2 or GLYAT or LOC104974345 | 3707752
HMR_3847 | CoA + L-2-amino-3-oxobutanoic acid ⇌ acetyl-CoA + glycine | mitochondria | 2.3.1.29 | GCAT | -
HMR_3794 | CoA + H+ + N-acetyl-L-alanine ⇌ acetyl-CoA + alanine | mitochondria | 2.3.1.1 | NAGS | 12594532, 12459178
GLYACm: Acetylation of Glycine | acetyl-CoA + glycine → CoA + H+ + Acetyl-Glycine | mitochondria | - | - | 24816252
THRACm: Acetylation of Threonine | acetyl-CoA + threonine → CoA + H+ + Acetyl-Threonine | mitochondria | - | - | 24816252
ACHOMm: Acetylation of Homoserine | acetyl-CoA + homoserine → CoA + H+ + Acetylhomoserine | mitochondria | - | - | 24816252
HMR_4788 | alanine + glyoxalate → glycine + pyruvate | mitochondria | 2.6.1.44 | AGXT or AGXT2 | -
HMR_3939 | 2-amino-3-oxoadipate + CoA ⇌ glycine + succinyl-CoA | mitochondria | 2.3.1.37 | ALAS1 or CPNE7 or ALAS2 | 7592562
HMR_4742 | glycine + H+ + succinyl-CoA → 5-aminolevulinate + CO2 + CoA | mitochondria | 2.3.1.37 | ALAS1 or CPNE7 or ALAS2 | 7592562
HMR_4792 | 5,10-methylene-THF + glycine + H2O ⇌ serine + THF | mitochondria | 2.1.2.1 | SHMT2 | 10762066, 6821365, 8505317
HMR_8434 | S-aminomethyldihydrolipoamide + THF → 5,10-methylene-THF + dihydrolipoamide + H+ + NH3 | mitochondria | 1.8.1.4, 2.1.2.10 | (GCSH or LOC614208 or ENSBTAG00000030841 or ENSBTAG00000031076 or ENSBTAG00000046345 or ENSBTAG00000046978) and DLD and AMT | -
HMR_6409 | H+ + lipoamide + NADH ⇌ dihydrolipoamide + NAD+ | mitochondria | 1.8.1.4, 2.1.2.10 | (GCSH or LOC614208 or ENSBTAG00000030841 or ENSBTAG00000031076 or ENSBTAG00000046345 or ENSBTAG00000046978) and DLD and AMT | 2643922
HMR_8436 | S-aminomethyldihydrolipoylprotein + THF → 5,10-methylene-THF + dihydrolipoylprotein + H+ + NH3 | mitochondria | 1.8.1.4, 2.1.2.10 | (GCSH or LOC614208 or ENSBTAG00000030841 or ENSBTAG00000031076 or ENSBTAG00000046345 or ENSBTAG00000046978) and DLD and AMT | -
HMR_8437 | H+ + lipoylprotein + NADH ⇌ dihydrolipoylprotein + NAD+ | mitochondria | 1.8.1.4, 2.1.2.10 | (GCSH or LOC614208 or ENSBTAG00000030841 or ENSBTAG00000031076 or ENSBTAG00000046345 or ENSBTAG00000046978) and DLD and AMT | -
HMR_8433 | glycine + H+ + lipoamide → CO2 + S-aminomethyldihydrolipoamide | mitochondria | 1.8.1.4, 2.1.2.10 | (GCSH or LOC614208 or ENSBTAG00000030841 or ENSBTAG00000031076 or ENSBTAG00000046345 or ENSBTAG00000046978) and DLD and AMT | -
HMR_8435 | glycine + H+ + lipoylprotein → CO2 + S-aminomethyldihydrolipoylprotein | mitochondria | 1.4.4.2 | (GCSH or LOC614208 or ENSBTAG00000030841 or ENSBTAG00000031076 or ENSBTAG00000046345 or ENSBTAG00000046978) and DLD and AMT | -
PPIOGLYc: Formation of Propionyl-Glycine | glycine + propanoyl-CoA ⇌ CoA + H+ + Propionyl-Glycine | mitochondria | 2.3.1.13 | GLYAT or LOC104974345 | -
TIGGLYc: Formation of Tiglylglycine | glycine + tiglyl-CoA ⇌ CoA + H+ + Tiglyl Glycine | mitochondria | 2.3.1.13 | GLYAT or LOC104974345 | -
HMR_3752 | FADH2 + methacrylyl-CoA ⇌ FAD + isobutyryl-CoA | mitochondria | 1.3.8.5 | ACADSB | -
HMR_3784 | 2-methylbutyryl-CoA + FAD ⇌ FADH2 + tiglyl-CoA | mitochondria | 1.3.8.5 | ACADSB | -
HMR_3849 | H2O + O2 + sarcosine → formaldehyde + glycine + H2O2 | peroxisome | 1.5.3.1, 1.5.99.1 | SARDH or PIPOX | -
HMR_4789 | glycine + H2O + O2 → glyoxalate + H+ + H2O2 + NH3 | peroxisome | 1.4.3.3 | DAO | -
HMR_4791 | alanine + glyoxalate → glycine + pyruvate | peroxisome | 2.6.1.44 | AGXT | -
HMR_4467 | pyruvate + serine → alanine + hydroxypyruvate | peroxisome | 2.6.1.51 | AGXT | -
HMR_3852 | aminoacetone + H2O + O2 → H+ + H2O2 + methylglyoxal + NH3 | cytosol | 1.4.3.21 | SAO or AOC3 or ENSBTAG00000039321 | -
HMR_3856 | H+ + methylglyoxal + NADH → D-lactaldehyde + NAD+ | cytosol | 1.1.1.79, 1.1.1.81 | GRHPR | -
HMR_3860 | H+ + L-2-amino-3-oxobutanoic acid → aminoacetone + CO2 | mitochondria | - | - | -
HMR_4584 | ATP + creatine ⇌ ADP + creatine-phosphate + H+ | cytosol | 2.7.3.2 | CKMT2 or CKMT1A or CKM or CKB | -
HMR_4696 | choline + NAD+ → betaine_aldehyde + H+ + NADH | cytosol | 1.1.99.1 | CHDH | -
HMR_4697 | betaine_aldehyde + H2O + NAD+ → betaine + 2 H+ + NADH | cytosol | 1.2.1.8 | ALDH7A1 | 10505788, 7646513
HMR_4699 | betaine + homocysteine → dimethylglycine + methionine | cytosol | 2.1.1.5 | BHMT or BHMT2 | -
HMR_4698 | betaine_aldehyde + H2O + NADP+ → betaine + 2 H+ + NADPH | cytosol | 1.2.1.8 | ALDH7A1 | 10505788, 7646513
HMR_8439 | dimethylglycine + FAD + H2O → FADH2 + formaldehyde + sarcosine | mitochondria | 1.5.8.4 | DMGDH | -
HMR_8441 | choline + FAD → betaine_aldehyde + FADH2 | mitochondria | 1.1.99.1 | CHDH | -
HMR_8440 | betaine_aldehyde + H2O + NAD+ → betaine + 2 H+ + NADH | mitochondria | 1.2.1.8 | ALDH7A1 | -
HMR_9718 | ATP + homoserine → ADP + H+ + O-phospho-L-homoserine | cytosol | 2.7.1.39 | - | -
HMR_9486 | H2O + O-phospho-L-homoserine → Pi + threonine | cytosol | 4.2.3.1 | THNSL1 | -
HMR_4284 | threonine → acetaldehyde + glycine | cytosol | - | - | -
HMR_4348 | threonine → 2-oxobutyrate + H+ + NH3 | cytosol | 4.3.1.19 | SDSL or SDS | -
HMR_8442 | 2-oxobutyrate + CoA + NAD+ → CO2 + NADH + propanoyl-CoA | cytosol | 1.2.7.2 | - | -
R01465: L-threonine:NAD+ oxidoreductase | NAD+ + threonine ⇌ H+ + NADH + L-2-amino-3-oxobutanoic acid | cytosol | 1.1.1.103 | - | -
HMR_5392 | 6 ATP + 6 glutamate + THF → 6 ADP + 6 H+ + 6 Pi + THF-hexaglutamate | cytosol | 6.3.2.17 | FPGS | 16859665, 2645826, 2695555, 7027025, 7142207
HMR_5393 | 6 H2O + THF-hexaglutamate → 6 glutamate + THF | cytosol | 3.4.19.9 | GGH | 12909365, 16859665
HMR_7702 | glyoxalate + H+ + NADPH ⇌ glycolate + NADP+ | cytosol | 1.1.1.79, 1.1.1.81 | GRHPR | -
HMR_7703 | glycolate + O2 → glyoxalate + H2O2 | cytosol | 1.1.3.15 | HAO2 or HAO1 | -

Genes: GLYCTK, GLYATL2, GLYAT, LOC104974345, ACADSB, NAGS, UBAC2, PHGDH, PSAT1, VPS29, PSPH, SHMT1, GCAT, SARDH, PIPOX, SAO, AOC3, ENSBTAG00000039321, GRHPR, SRR, SDSL, SDS, ENSBTAG00000051409, ENSBTAG00000051534, ALAS1, CPNE7, ALAS2, AGXT, ACY1, HYI, GATM, CKMT2, CKMT1A, CKM, CKB, CHDH, ALDH7A1, BHMT, BHMT2, DMGDH, PDPR, AGXT2, DAO, SHMT2, GGT5, ENSBTAG00000007436, GGT7, GGT1, FPGS, GGH, GCSH, LOC614208, ENSBTAG00000030841, ENSBTAG00000031076, ENSBTAG00000046345, ENSBTAG00000046978, DLD, AMT, HAO2, HAO1, THNSL1